Choline biosynthesis III

Organism: Chara braunii
Source: Plant Reactome R-CBA-1119276; GO: choline biosynthetic process (GO:0042425)

Inferred computationally, by protein orthology, from the curated rice pathway; names of forms and residue numbers follow that pathway's proteins.

Parent pathway: Fatty acid and lipid metabolism

Steps in order:

(1) phosphoryl-choline+CTP->CDP-choline+diphosphate
Equation: ChoP + CTP → CDP-Cho + PPi
Location: cytosol
Enzyme or catalyst: CBR_g29764, choline-phosphate cytidylyltransferase activity (EC 2.7.7.15)
Where:
  ChoP = phosphocholine
  CDP-Cho = CDP-choline
Follows, from another pathway: Choline biosynthesis I
Followed by: step 2

(2) CDP-choline+1,2-diacylglycerol->phosphatidylcholine+CMP
Equation: DAG + CDP-Cho → PC + CMP
Location: cytosol
Enzyme or catalyst: Homologues of Diacylglycerol cholinephosphotransferase, diacylglycerol cholinephosphotransferase activity (EC 2.7.8.2)
Where:
  DAG = 1,2-diacyl-sn-glycerol
  PC = 1,2-diacyl-sn-glycero-3-phosphocholine
  CMP = cytidine 5'-monophosphate(2-)
  Homologues of Diacylglycerol cholinephosphotransferase = any of CBR_g8031, CBR_g28542

Participating genes (3): CBR_g28542, CBR_g29764, CBR_g8031